L-threonine biosynthesis in Chania multitudinisentens RB-25

Class: Amino-acid biosynthesis. Proteins placed by automatic annotation (unreviewed entries).

Sub-pathway: L-threonine from L-aspartate
Step 1 of 5: aspartate kinase (EC 2.7.2.4). Genes: Z042_09665 (W0LBW2)
  L-aspartate + ATP = 4-phospho-L-aspartate + ADP [RHEA:23776]
Step 1 of 5: aspartate kinase (EC 2.7.2.4); homoserine dehydrogenase (EC 1.1.1.3). Genes: metL (Z042_11210, W0LCX6), thrA (Z042_17040, W0LGM2)
  L-aspartate + ATP = 4-phospho-L-aspartate + ADP [RHEA:23776]
  L-homoserine + NAD(+) = L-aspartate 4-semialdehyde + NADH + H(+) [RHEA:15757]
  L-homoserine + NADP(+) = L-aspartate 4-semialdehyde + NADPH + H(+) [RHEA:15761]
Step 2 of 5: aspartate-semialdehyde dehydrogenase (EC 1.2.1.11). Genes: asd (Z042_10495, W0LC97)
  L-aspartate 4-semialdehyde + phosphate + NADP(+) = 4-phospho-L-aspartate + NADPH + H(+) [RHEA:24284]
Step 4 of 5: homoserine kinase (EC 2.7.1.39). Genes: thrB (Z042_17045, W0LBL3)
  L-homoserine + ATP = O-phospho-L-homoserine + ADP + H(+) [RHEA:13985]
Step 5 of 5: threonine synthase (EC 4.2.3.1). Genes: Z042_17050 (W0LFR0)
  O-phospho-L-homoserine + H2O = L-threonine + phosphate [RHEA:10840]
